A KEGG organism pathway
Organism: Thermus brockianus (Prokaryotes > Bacteria > Deinococcota > Thermus)
Derived from the reference map by orthology, which does not show that the pathway is active here.

Reactions:
di-trans,poly-cis-Undecaprenyl diphosphate => di-trans,poly-cis-Undecaprenyl phosphate. di-trans,poly-cis-Undecaprenyl diphosphate + H2O <=> di-trans,poly-cis-Undecaprenyl phosphate + Orthophosphate (R05627, EC 3.6.1.27). Catalysed by undecaprenyl-diphosphatase: A0O31_01335.
UDP-N-acetyl-D-glucosamine + di-trans,poly-cis-Undecaprenyl phosphate => N-Acetyl-alpha-D-glucosaminyl-diphospho-ditrans,octacis-undecaprenol. UDP-N-acetyl-D-glucosamine + di-trans,poly-cis-Undecaprenyl phosphate <=> N-Acetyl-alpha-D-glucosaminyl-diphospho-ditrans,octacis-undecaprenol + UMP (R12859, EC 2.7.8.33). Catalysed by UDP-GlcNAc:undecaprenyl-phosphate/decaprenyl-phosphate GlcNAc-1-phosphate transferase: A0O31_00681.
N-Acetyl-alpha-D-glucosaminyl-diphospho-ditrans,octacis-undecaprenol + UDP-N-acetyl-D-mannosamine => N-Acetyl-beta-D-mannosaminyl-(1->4)-N-acetyl-alpha-D-glucosaminyl-diphospho-ditrans,octacis-undecaprenol. UDP-N-acetyl-D-mannosamine + N-Acetyl-alpha-D-glucosaminyl-diphospho-ditrans,octacis-undecaprenol <=> N-Acetyl-beta-D-mannosaminyl-(1->4)-N-acetyl-alpha-D-glucosaminyl-diphospho-ditrans,octacis-undecaprenol + UDP (R06129, EC 2.4.1.187). Catalysed by N-acetylglucosaminyldiphosphoundecaprenol N-acetyl-beta-D-mannosaminyltransferase: A0O31_01659.
UDP-D-glucose + 1,2-Diacyl-sn-glycerol => alpha-Glc-DAG. UDP-D-glucose + 1,2-Diacyl-sn-glycerol <=> UDP + alpha-Glc-DAG (R12902, EC 2.4.1.337). Catalysed by 1,2-diacylglycerol 3-alpha-glucosyltransferase: A0O31_02236.

Other genes on the map:
A0O31_00330: membrane-bound protein LytR [K01005; EC 2.7.8.-]

This pathway is Teichoic acid biosynthesis - Thermus brockianus.
KEGG pathway tbc00552
Class: Metabolism > Glycan biosynthesis and metabolism
